L-cysteine biosynthesis in Halioglobus maricola

Class: Amino-acid biosynthesis. Proteins placed by automatic annotation (unreviewed entries).

Sub-pathway: L-cysteine from L-serine
Step 1 of 2: serine O-acetyltransferase (EC 2.3.1.30). Genes: EY643_18540 (A0A5P9NRA7)
  L-serine + acetyl-CoA = O-acetyl-L-serine + CoA [RHEA:24560]
Step 2 of 2: cysteine synthase (EC 2.5.1.47). Genes: cysK (EY643_04160, A0A5P9NGG0), cysM (EY643_13055, A0A5P9NKZ9)
  O-acetyl-L-serine + hydrogen sulfide = L-cysteine + acetate [RHEA:14829]
